# Protein biosynthesis > ribosome biogenesis > rRNA biosynthesis > ITS2 rRNA removal > polynucleotide kinase (GRC3)

Organism: Daucus carota
Source: MapMan bin assignment (PLAZA 5.0)

Genes assigned to this bin (1):
- DCAR_026093

Identifier: 17.1.1.9.2
Parent bin: Protein biosynthesis > ribosome biogenesis > rRNA biosynthesis > ITS2 rRNA removal
